Riboflavin metabolism - Sanguibacter sp. HDW7
KEGG pathway sanw00740
Organism: Sanguibacter sp. HDW7 (Prokaryotes > Bacteria > Actinomycetota > Sanguibacter)
The steps and any description are KEGG's general ones. This genome's genes are matched to them by orthology.
Class: Metabolism > Metabolism of cofactors and vitamins

Riboflavin biosynthesis, plants and bacteria, GTP => riboflavin/FMN/FAD (module M00125, partly present):
1) GTP => 2,5-Diamino-6-(5-phospho-D-ribosylamino)pyrimidin-4(3H)-one. GTP + 4 H2O <=> Formate + 2,5-Diamino-6-(5-phospho-D-ribosylamino)pyrimidin-4(3H)-one + 2 Orthophosphate (R00425, EC 3.5.4.25). Catalysed by 3,4-dihydroxy 2-butanone 4-phosphate synthase / GTP cyclohydrolase II: ribA (G7063_07840).
2) 2,5-Diamino-6-(5-phospho-D-ribosylamino)pyrimidin-4(3H)-one => 5-Amino-6-(5'-phosphoribosylamino)uracil. 2,5-Diamino-6-(5-phospho-D-ribosylamino)pyrimidin-4(3H)-one + H2O <=> 5-Amino-6-(5'-phosphoribosylamino)uracil + Ammonia (R03459, EC 3.5.4.26). Catalysed by diaminohydroxyphosphoribosylaminopyrimidine deaminase / 5-amino-6-(5-phosphoribosylamino)uracil reductase: ribD (G7063_07850).
3) 5-Amino-6-(5'-phosphoribosylamino)uracil => 5-Amino-6-(5'-phospho-D-ribitylamino)uracil. 5-Amino-6-(5'-phospho-D-ribitylamino)uracil + NADP+ <=> 5-Amino-6-(5'-phosphoribosylamino)uracil + NADPH + H+ (R03458, EC 1.1.1.193). Catalysed by diaminohydroxyphosphoribosylaminopyrimidine deaminase / 5-amino-6-(5-phosphoribosylamino)uracil reductase: ribD.
4) 5-Amino-6-(5'-phospho-D-ribitylamino)uracil => 5-Amino-6-(1-D-ribitylamino)uracil. Reaction R07280. No gene is listed for this step.
5) New starting compound: D-Ribulose 5-phosphate => L-3,4-Dihydroxybutan-2-one 4-phosphate. D-Ribulose 5-phosphate <=> L-3,4-Dihydroxybutan-2-one 4-phosphate + Formate (R07281, EC 4.1.99.12). Catalysed by 3,4-dihydroxy 2-butanone 4-phosphate synthase / GTP cyclohydrolase II: ribA.
6) 5-Amino-6-(1-D-ribitylamino)uracil + L-3,4-Dihydroxybutan-2-one 4-phosphate => 6,7-Dimethyl-8-(D-ribityl)lumazine. 5-Amino-6-(1-D-ribitylamino)uracil + L-3,4-Dihydroxybutan-2-one 4-phosphate <=> 6,7-Dimethyl-8-(D-ribityl)lumazine + 2 H2O + Orthophosphate (R04457, EC 2.5.1.78). Catalysed by 6,7-dimethyl-8-ribityllumazine synthase: G7063_07835.
7) 6,7-Dimethyl-8-(D-ribityl)lumazine => Riboflavin. 2 6,7-Dimethyl-8-(D-ribityl)lumazine <=> Riboflavin + 5-Amino-6-(1-D-ribitylamino)uracil (R00066, EC 2.5.1.9). Catalysed by riboflavin synthase: G7063_07845.
8) Riboflavin => FMN. ATP + Riboflavin <=> ADP + FMN (R00549, EC 2.7.1.26). Catalysed by riboflavin kinase / FMN adenylyltransferase: G7063_06145.
9) FMN => FAD. ATP + FMN <=> Diphosphate + FAD (R00161, EC 2.7.7.2). Catalysed by riboflavin kinase / FMN adenylyltransferase: G7063_06145.

Further reactions:
* FMN => Reduced FMN. Reduced FMN + NADP+ <=> FMN + NADPH + H+ (R05706, EC 1.5.1.38). Catalysed by FMN reductase: G7063_07580.
